primary ciliary dyskinesia 20
Mus musculus, Rat Genome Database disease ontology annotations

A primary ciliary dyskinesia that is characterized by autosomal recessive inheritance with outer dynein arm defect, infantile onset of chronic sinopulmonary infections, and variable occurence of laterality defects and has material basis in homozygous or compound heterozygous mutation in the CCDC114 gene on chromosome 19q13.

Identifier: DOID:0110625
Synonyms: CILD20; CILIARY DYSKINESIA, PRIMARY, 20, WITH OR WITHOUT SITUS INVERSUS; ODAD1-RELATED CONDITION
Parent terms: is a primary ciliary dyskinesia
Evidence codes: ISO sequence orthology

Genes annotated directly (1):
- Odad1 (outer dynein arm docking complex subunit 1): ISO from OMIM; ISO from ClinVar PMID:16199547
